GDP-L-fucose biosynthesis via de novo pathway in Clostridium chauvoei JF4335

Class: Nucleotide-sugar biosynthesis. Proteins placed by automatic annotation (unreviewed entries).

Sub-pathway: GDP-L-fucose from GDP-alpha-D-mannose
Step 2 of 2: GDP-L-fucose synthase (EC 1.1.1.271). Genes: fcl (CCH01_04530, S6ENK2)
  GDP-beta-L-fucose + NADP(+) = GDP-4-dehydro-alpha-D-rhamnose + NADPH + H(+) [RHEA:18885]
